A KEGG organism pathway
Organism: Camponotus floridanus (Florida carpenter ant) (Eukaryotes > Animals > Insects > Hymenoptera)
The steps and any description are KEGG's general ones. This genome's genes are matched to them by orthology.

[Interactions and regulation (reference wiring, genes placed by orthology)]
  105255207 [CSNK1E] phosphorylates per.
  per activates the complex of 105255207 [CSNK1E] + per.
  The complex of 105255207 [CSNK1E] + per changes state to the complex of 105255207 [CSNK1E] + per.
  The complex of 105255207 [CSNK1E] + per changes state to the complex of 105255207 [CSNK1E] + per.
  The complex of 105255207 [CSNK1E] + per inhibits the complex of cyc + Clk/105251019 [CLOCK].
  The complex of cyc + Clk/105251019 [CLOCK] induces expression of per, cwo, 105252510 [VRI] and Pdp1.
  Pdp1 induces expression of Clk/105251019 [CLOCK] and cyc.
  105252510 [VRI] represses expression of Clk/105251019 [CLOCK] and cyc.
  The complex of 105256297 [LSM12] + 105250204 [ATXN2] + tyf indirectly activates per.

[Genes]
  105255207: casein kinase I isoform X2 [K08960; EC 2.7.11.1]
  per (105256454): period circadian protein isoform X1 [K02633]
  105256297: protein LSM12 homolog [K23643]
  105250204: ataxin-2 homolog isoform X1 [K23625]
  tyf (105254310): actin cytoskeleton-regulatory complex protein PAN1 isoform X1 [K23644]
  105251019: circadian locomoter output cycles protein kaput [K02223; EC 2.3.1.48]
  Clk (105257275): circadian locomoter output cycles protein kaput isoform X1 [K02223; EC 2.3.1.48]
  cyc (105248001): protein cycle isoform X4 [K02296]
  cwo (105251939): hairy/enhancer-of-split related with YRPW motif protein 2 isoform X1 [K27237]
  105252510: uncharacterized protein LOC105252510 [K12114]
  Pdp1 (105248038): hepatic leukemia factor isoform X1 [K09057]
  105258655: glycogen synthase kinase-3 beta isoform X1 [K03083; EC 2.7.11.26]

The pathway described above: Circadian rhythm - fly - Camponotus floridanus (Florida carpenter ant)
KEGG pathway cfo04711
Class: Organismal Systems > Environmental adaptation
